Organism: Spongiivirga citrea. Proteins placed by automatic annotation (unreviewed entries).

Sub-pathway: D-alanine from L-alanine
Step 1 of 1: alanine racemase (EC 5.1.1.1). Genes: alr (GWK10_08680, A0A6M0CMN5)
  L-alanine = D-alanine [RHEA:20249]

Pathway: D-alanine biosynthesis (amino-acid biosynthesis) in Spongiivirga citrea.
